Organism: Sorghum bicolor
Source: MapMan bin assignment (PLAZA 5.0)

Genes assigned to this bin (2):
- LOC8071468 (2-methyl-6-phytyl-1,4-hydroquinone methyltransferase 2, chloroplastic)
- LOC8071470 (2-methyl-6-phytyl-1,4-hydroquinone methyltransferase 2, chloroplastic)

MapMan bin: Coenzyme metabolism > prenylquinone biosynthesis > plastoquinone biosynthesis > MSBQ-methyltransferase (APG1)
Identifier: 7.8.4.2
Parent bin: Coenzyme metabolism > prenylquinone biosynthesis > plastoquinone biosynthesis
